Lysine biosynthesis - Tessaracoccus defluvii
KEGG pathway tdf00300
Organism: Tessaracoccus defluvii (Prokaryotes > Bacteria > Actinomycetota > Tessaracoccus)
Projected from a reference pathway through KEGG orthologs, so not all of it need apply to this organism.
Class: Metabolism > Amino acid metabolism

[Lysine biosynthesis, succinyl-DAP pathway, aspartate => lysine (module M00016, complete in this genome)]
1) L-Aspartate => 4-Phospho-L-aspartate. ATP + L-Aspartate <=> ADP + 4-Phospho-L-aspartate (R00480, EC 2.7.2.4). Catalysed by aspartate kinase: H9L22_12435.
2) 4-Phospho-L-aspartate => L-Aspartate 4-semialdehyde. L-Aspartate 4-semialdehyde + Orthophosphate + NADP+ <=> 4-Phospho-L-aspartate + NADPH + H+ (R02291, EC 1.2.1.11). Catalysed by aspartate-semialdehyde dehydrogenase: H9L22_18095.
3) L-Aspartate 4-semialdehyde => (2S,4S)-4-Hydroxy-2,3,4,5-tetrahydrodipicolinate. L-Aspartate 4-semialdehyde + Pyruvate <=> (2S,4S)-4-Hydroxy-2,3,4,5-tetrahydrodipicolinate + H2O (R10147, EC 4.3.3.7). Catalysed by 4-hydroxy-tetrahydrodipicolinate synthase: dapA (H9L22_09255), H9L22_13610.
4) (2S,4S)-4-Hydroxy-2,3,4,5-tetrahydrodipicolinate => 2,3,4,5-Tetrahydrodipicolinate. 2,3,4,5-Tetrahydrodipicolinate + NAD+ + H2O <=> (2S,4S)-4-Hydroxy-2,3,4,5-tetrahydrodipicolinate + NADH + H+ (R04198, EC 1.17.1.8). Catalysed by 4-hydroxy-tetrahydrodipicolinate reductase: H9L22_03695. Alternatively: 2,3,4,5-Tetrahydrodipicolinate + NADP+ + H2O <=> (2S,4S)-4-Hydroxy-2,3,4,5-tetrahydrodipicolinate + NADPH + H+ (R04199, EC 1.17.1.8). Catalysed by 4-hydroxy-tetrahydrodipicolinate reductase: H9L22_03695.
5) 2,3,4,5-Tetrahydrodipicolinate => N-Succinyl-2-L-amino-6-oxoheptanedioate. Succinyl-CoA + 2,3,4,5-Tetrahydrodipicolinate + H2O <=> CoA + N-Succinyl-2-L-amino-6-oxoheptanedioate (R04365, EC 2.3.1.117). Catalysed by 2,3,4,5-tetrahydropyridine-2,6-dicarboxylate N-succinyltransferase: dapD (H9L22_09330).
6) N-Succinyl-2-L-amino-6-oxoheptanedioate <=> N-Succinyl-LL-2,6-diaminoheptanedioate. N-Succinyl-LL-2,6-diaminoheptanedioate + 2-Oxoglutarate <=> N-Succinyl-2-L-amino-6-oxoheptanedioate + L-Glutamate (R04475, EC 2.6.1.17). Catalysed by acetylornithine/N-succinyldiaminopimelate aminotransferase: H9L22_07215.
7) N-Succinyl-LL-2,6-diaminoheptanedioate => LL-2,6-Diaminoheptanedioate. N-Succinyl-LL-2,6-diaminoheptanedioate + H2O <=> Succinate + LL-2,6-Diaminoheptanedioate (R02734, EC 3.5.1.18). Catalysed by succinyl-diaminopimelate desuccinylase: H9L22_09290.
8) LL-2,6-Diaminoheptanedioate <=> meso-2,6-Diaminoheptanedioate (R02735, EC 5.1.1.7). Catalysed by diaminopimelate epimerase: H9L22_04005.
9) meso-2,6-Diaminoheptanedioate => L-Lysine. meso-2,6-Diaminoheptanedioate <=> L-Lysine + CO2 (R00451, EC 4.1.1.20). Catalysed by diaminopimelate decarboxylase: lysA (H9L22_04535), H9L22_12745.

[Further reactions]
meso-2,6-Diaminoheptanedioate => UDP-N-acetylmuramoyl-L-alanyl-gamma-D-glutamyl-meso-2,6-diaminopimelate. ATP + UDP-N-acetylmuramoyl-L-alanyl-D-glutamate + meso-2,6-Diaminoheptanedioate <=> ADP + Orthophosphate + UDP-N-acetylmuramoyl-L-alanyl-gamma-D-glutamyl-meso-2,6-diaminopimelate (R02788, EC 6.3.2.13). Catalysed by UDP-N-acetylmuramoyl-L-alanyl-D-glutamate--2,6-diaminopimelate ligase: murE (H9L22_06830).
UDP-N-acetylmuramoyl-L-alanyl-gamma-D-glutamyl-meso-2,6-diaminopimelate => UDP-N-acetylmuramoyl-L-alanyl-D-glutamyl-6-carboxy-L-lysyl-D-alanyl-D-alanine. ATP + UDP-N-acetylmuramoyl-L-alanyl-gamma-D-glutamyl-meso-2,6-diaminopimelate + D-Alanyl-D-alanine <=> ADP + Orthophosphate + UDP-N-acetylmuramoyl-L-alanyl-D-glutamyl-6-carboxy-L-lysyl-D-alanyl-D-alanine (R04617, EC 6.3.2.10). Catalysed by UDP-N-acetylmuramoyl-tripeptide--D-alanyl-D-alanine ligase: H9L22_06820.

[Modules complete in this genome]
Lysine biosynthesis, succinyl-DAP pathway, aspartate => lysine (M00016)
